Organism: Anaerobacillus alkalilacustris. Proteins placed by automatic annotation (unreviewed entries).

Sub-pathway: (S)-tetrahydrodipicolinate from L-aspartate
Step 1 of 4: aspartate kinase (EC 2.7.2.4). Genes: BKP37_13015 (A0A1S2LJM2), BKP37_11410 (A0A1S2LKX8), BKP37_09480 (A0A1S2LNH8)
  L-aspartate + ATP = 4-phospho-L-aspartate + ADP [RHEA:23776]
Step 2 of 4: aspartate-semialdehyde dehydrogenase (EC 1.2.1.11). Genes: asd (BKP37_11415, A0A1S2LLD1)
  L-aspartate 4-semialdehyde + phosphate + NADP(+) = 4-phospho-L-aspartate + NADPH + H(+) [RHEA:24284]
Step 3 of 4: 4-hydroxy-tetrahydrodipicolinate synthase (EC 4.3.3.7). Genes: dapA (BKP37_16775, A0A1S2LG60), dapA (BKP37_11405, A0A1S2LLM0)
  L-aspartate 4-semialdehyde + pyruvate = (2S,4S)-4-hydroxy-2,3,4,5-tetrahydrodipicolinate + H2O + H(+) [RHEA:34171]
Step 4 of 4: 4-hydroxy-tetrahydrodipicolinate reductase (EC 1.17.1.8). Genes: dapB (BKP37_07365, A0A1S2LRX3)
  (S)-2,3,4,5-tetrahydrodipicolinate + NAD(+) + H2O = (2S,4S)-4-hydroxy-2,3,4,5-tetrahydrodipicolinate + NADH + H(+) [RHEA:35323]
  (S)-2,3,4,5-tetrahydrodipicolinate + NADP(+) + H2O = (2S,4S)-4-hydroxy-2,3,4,5-tetrahydrodipicolinate + NADPH + H(+) [RHEA:35331]

Sub-pathway: L-lysine from DL-2,6-diaminopimelate
Step 1 of 1: diaminopimelate decarboxylase (EC 4.1.1.20). Genes: lysA (BKP37_17420, A0A1S2LED1)
  meso-2,6-diaminopimelate + H(+) = L-lysine + CO2 [RHEA:15101]

Sub-pathway: LL-2,6-diaminopimelate from (S)-tetrahydrodipicolinate (acetylase route)
Step 1 of 3: tetrahydrodipicolinate N-acetyltransferase (EC 2.3.1.89). Genes: dapH (BKP37_12570, A0A1S2LLV9)
  (S)-2,3,4,5-tetrahydrodipicolinate + acetyl-CoA + H2O = L-2-acetamido-6-oxoheptanedioate + CoA [RHEA:13085]
Step 3 of 3: N-acetyldiaminopimelate deacetylase (EC 3.5.1.47). Genes: BKP37_12565 (A0A1S2LMI6)
  N-acetyl-(2S,6S)-2,6-diaminopimelate + H2O = (2S,6S)-2,6-diaminopimelate + acetate [RHEA:20405]

Pathway: L-lysine biosynthesis via DAP pathway (amino-acid biosynthesis) in Anaerobacillus alkalilacustris.
